# Photosynthesis > photophosphorylation > photosystem II > photosynthetic acclimation > acclimation factor activities > acclimation factor (APE)

Organism: Lotus japonicus
Source: MapMan bin assignment (PLAZA 5.0)

Genes assigned to this bin (1):
- Lj2g0022623

Identifier: 1.1.1.5.5.2
Parent bin: Photosynthesis > photophosphorylation > photosystem II > photosynthetic acclimation > acclimation factor activities
